Malonyl-CoA biosynthesis in Gossypium gossypioides

Class: Lipid metabolism. Proteins placed by automatic annotation (unreviewed entries).

Sub-pathway: malonyl-CoA from acetyl-CoA
Step 1 of 1: acetyl-CoA carboxytransferase (EC 2.1.3.15). Genes: accD (GogoCp030, H9LFU5), Gogos_018094 (A0A7J9BCT0), Gogos_006280 (A0A7J9C5U0), Gogos_002191 (A0A7J9CQV5)
  N(6)-carboxybiotinyl-L-lysyl-[protein] + acetyl-CoA = N(6)-biotinyl-L-lysyl-[protein] + malonyl-CoA [RHEA:54728]
